MapMan bin: 10 > 11 > 1 > 2 > 2
Species: Solanum tuberosum
Database: MapMan bin assignment (Mercator4 v7, UniTato)
Identifier: 10.11.1.2.2
Parent bin: Phytohormone action > signalling peptides > NCRP (non-cysteine-rich-peptide) category > phytosulfokine activity

Genes assigned to this bin (1):
- Soltu.DM.01G003670
